Sulfur relay system - Agrobacterium leguminum
KEGG pathway aleg04122
Organism: Agrobacterium leguminum (Prokaryotes > Bacteria > Alphaproteobacteria > Agrobacterium)
The steps and any description are KEGG's general ones. This genome's genes are matched to them by orthology.
Class: Genetic Information Processing > Folding, sorting and degradation

Ubiquitin and ubiquitin-like proteins (Ubls) are signalling messengers that control many cellular functions, such as cell proliferation, apoptosis, and DNA repair. It is suggested that Ub-protein modification evolved from prokaryotic sulfurtransfer systems. Molybdenum cofactor (Moco) and thiamin are sulfur-containing cofactors whose biosynthesis includes a key sulfur transfer step that uses unique sulfur carrier proteins, MoaD and ThiS. Ubiquitin, MoaD, and ThiS are all structurally related proteins whose C-termini are activated through adenylation by homologous E1-like enzymes. s2T biosynthesis may share similar chemistry with Moco and thiamin synthesis. In Saccharomyces cerevisiae, Urm1 and Uba4 function as part of a ubl protein conjugation system, though they have sequence homology to bacterial sulfur-transfer enzymes and the ability to function in sulfur transfer.

Interactions and regulation (reference wiring, genes placed by orthology)
* CFBP4996_07455 [iscS] activates sseA/CFBP4996_16775 [TST].
* CFBP4996_07455 [iscS] activates CFBP4996_17740 [tusA].
* moaD activates CFBP4996_04005 [MOCS2B].

Genes
* CFBP4996_07455: cysteine desulfurase family protein [K04487; EC 2.8.1.7]
* sseA (CFBP4996_04415): 3-mercaptopyruvate sulfurtransferase [K01011; EC 2.8.1.1, 2.8.1.2]
* CFBP4996_16775: sulfurtransferase [K01011; EC 2.8.1.1, 2.8.1.2]
* CFBP4996_17740: sulfurtransferase TusA family protein [K04085; EC 2.8.1.-]
* mnmA (CFBP4996_18345): tRNA 2-thiouridine(34) synthase MnmA [K00566; EC 2.8.1.13]
* CFBP4996_04005: molybdenum cofactor biosynthesis protein MoaE [K03635; EC 2.8.1.12]
* moaA (CFBP4996_06820): GTP 3',8-cyclase MoaA [K03639; EC 4.1.99.22]
* moaD (CFBP4996_04010): molybdopterin converting factor subunit 1 [K03636]
* moaC (CFBP4996_06790): cyclic pyranopterin monophosphate synthase MoaC [K03637; EC 4.6.1.17]
* moaB (CFBP4996_01440): molybdenum cofactor biosynthesis protein B [K03638; EC 2.7.7.75]
* thiS (CFBP4996_11650): sulfur carrier protein ThiS [K03154]
